Reactions with no subsystem in unclassified Prevotella (metagenomic species pangenome msp_0894) (part 1 of 3)
Subsystem of Gut microbiome atlas model msp_0894, a genome-scale metabolic model of unclassified Prevotella (metagenomic species pangenome msp_0894). It holds 465 reactions.

- 2 Melitose ⇌ Sucrose + 1F-alpha-D-Galactosylraffinose in the cytosol. Raffinose:raffinose alpha-D-galactosyltransferase (EC 2.4.1.166), no gene assigned.
- 4-(4-Deoxy-beta-D-gluc-4-enuronosyl)-D-galacturonate → 2 5-Dehydro-4-deoxy-D-glucuronate in the cytosol. 4-(4-Deoxy-beta-D-gluc-4-enuronosyl)-D-galacturonate lyase (EC 4.2.2.6), no gene assigned.
- Phosphate + PPi → H2O + Triphosphate in the cytosol. Triphosphate phosphohydrolase (EC 3.6.1.25, 3.6.1.1), no gene assigned.
- ADP + H+ + Triphosphate → ATP + PPi in the cytosol. ATP:polyphosphate phosphotransferase (EC 2.7.4.1), no gene assigned.
- AMP + H+ + Triphosphate ⇌ ADP + PPi in the cytosol. adenylate kinase (Inorganic triphosphate) (EC 2.7.4.3), no gene assigned.
- CoA + 2-Amino-acetoacetate → Acetyl-CoA + Glycine in the cytosol. Acetyl-CoA:glycine C-acetyltransferase (EC 2.3.1.29), no gene assigned.
- Acetyl-CoA + Maltose → CoA + Acetyl-maltose in the cytosol. Acetyl-CoA:maltose O-acetyltransferase (EC 2.3.1.79), no gene assigned.
- CoA + 2-Oxoglutarate + H+ + dTDP-4-acetamido-4,6-dideoxy-D-glucose ⇌ Acetyl-CoA + L-Glutamate + dTDP-4-oxo-6-deoxy-D-glucose in the cytosol. dTDP-4-acetamido-4,6-dideoxy-D-glucose:2-oxoglutarate (EC 2.6.1.33), no gene assigned.
- Acetyl-CoA + Chloramphenicol → CoA + Chloramphenicol 3-acetate in the cytosol. Acetyl-CoA:chloramphenicol O3-acetyltransferase (EC 2.3.1.28), no gene assigned.
- 14 NADPH + Acetyl-CoA + 20 H+ + 7 Malonyl-CoA → 6 H2O + 14 NADP + 8 CoA + 7 CO2 + Palmitate in the cytosol. KAS8 (EC 2.3.1.41), no gene assigned.
- 12 NADPH + Acetyl-CoA + 17 H+ + 6 Malonyl-CoA → 5 H2O + 12 NADP + 7 CoA + 6 CO2 + Myristic acid in the cytosol. b-ketoacyl synthetase (n-C14:0) (EC 2.3.1.41), no gene assigned.
- Acetyl-CoA + beta-D-Galactoside → CoA + 6-Acetyl-beta-D-galactoside in the cytosol. Acyl-CoA:beta-D-galactoside 6-acetyltransferase (EC 2.3.1.18), no gene assigned.
- Acetyl-CoA + Carboxybiotin-carboxyl-carrier protein → Malonyl-CoA + Holo-[carboxylase] in the cytosol. Acetyl-CoA:carbon-dioxide ligase (ADP-forming) (EC 6.4.1.2), no gene assigned.
- 10 NADPH + 14 H+ + 5 Malonyl-CoA + Isobutyryl-CoA → 4 H2O + 10 NADP + 6 CoA + 5 CO2 + fa1 in the cytosol. KAS1 (EC 2.3.1.41), no gene assigned.
- ATP + CoA + H+ + fa1 → PPi + AMP + fa1coa in the cytosol. FACOAL140(ISO) (EC 6.2.1.3), no gene assigned.
- fa1coa + 1-isotetradecanoyl-sn-glycerol 3-phosphate → CoA + 1,2-diisotetradecanoyl-sn-glycerol 3-phosphate in the cytosol. isotetradecanoyl-1-acylglycerol-3-phosphate O-acyltransferase (EC 2.3.1.51), no gene assigned.
- CTP + 1,2-diisotetradecanoyl-sn-glycerol 3-phosphate ⇌ PPi + CDP-1,2-diisotetradecanoylglycerol in the cytosol. isotetradecanoyl-phosphatidate cytidylyltransferase (EC 2.7.7.41), no gene assigned.
- L-Serine + CDP-1,2-diisotetradecanoylglycerol → CMP + H+ + Diisotetradecanoylphosphatidylserine in the cytosol. isotetradecanoyl-CDPdiacylglycerol-serine O-phosphatidyltransferase (EC 2.7.8.8), no gene assigned.
- Glycerol-3-phosphate + CDP-1,2-diisotetradecanoylglycerol → CMP + Diisotetradecanoylphosphatidylglycerophosphate in the cytosol. isotetradecanoyl-CDPdiacylglycerol:sn-glycerol-3-phosphate 3-phosphatidyltransferase (EC 2.7.8.5), no gene assigned.
- H2O + Diisotetradecanoylphosphatidylglycerophosphate → Phosphate + H+ + Diisotetradecanoylphosphatidylglycerol in the cytosol. isotetradecanoyl-Phosphatidylglycerophosphate phosphohydrolase (EC 3.1.3.27), no gene assigned.
- ATP + CoA + H+ + fa1 → PPi + AMP + Iso-C14:0 CoA in the cytosol. fatty-acid--CoA ligase (Iso-C14:0) (EC 6.2.1.3), no gene assigned.
- 12 NADPH + 17 H+ + 6 Malonyl-CoA + Isovaleryl-CoA → 5 H2O + 12 NADP + 7 CoA + 6 CO2 + fa11 in the cytosol. KAS11 (EC 2.3.1.41), no gene assigned.
- ATP + CoA + H+ + fa11 → PPi + AMP + fa11coa in the cytosol. FACOAL170(ISO) (EC 6.2.1.3), no gene assigned.
- fa11coa + 1-isoheptadecanoyl-sn-glycerol 3-phosphate → CoA + 1,2-diisoheptadecanoyl-sn-glycerol 3-phosphate in the cytosol. isoheptadecanoyl-1-acylglycerol-3-phosphate O-acyltransferase (EC 2.3.1.51), no gene assigned.
- CTP + 1,2-diisoheptadecanoyl-sn-glycerol 3-phosphate ⇌ PPi + CDP-1,2-diisoheptadecanoylglycerol in the cytosol. isoheptadecanoyl-phosphatidate cytidylyltransferase (EC 2.7.7.41), no gene assigned.
- L-Serine + CDP-1,2-diisoheptadecanoylglycerol → CMP + H+ + Diisoheptadecanoylphosphatidylserine in the cytosol. isoheptadecanoyl-CDPdiacylglycerol-serine O-phosphatidyltransferase (EC 2.7.8.8), no gene assigned.
- Glycerol-3-phosphate + CDP-1,2-diisoheptadecanoylglycerol → CMP + Diisoheptadecanoylphosphatidylglycerophosphate in the cytosol. isoheptadecanoyl-CDPdiacylglycerol:sn-glycerol-3-phosphate 3-phosphatidyltransferase (EC 2.7.8.5), no gene assigned.
- H2O + Diisoheptadecanoylphosphatidylglycerophosphate → Phosphate + H+ + Diisoheptadecanoylphosphatidylglycerol in the cytosol. isoheptadecanoyl-Phosphatidylglycerophosphate phosphohydrolase (EC 3.1.3.27), no gene assigned.
- ATP + CoA + H+ + fa11 → PPi + AMP + Iso-C17:0 CoA in the cytosol. fatty-acid--CoA ligase (Iso-C17:0) (EC 6.2.1.3), no gene assigned.
- 12 NADPH + 17 H+ + 6 Malonyl-CoA + 2-Methylbutyryl-CoA → 5 H2O + 12 NADP + 7 CoA + 6 CO2 + fa12 in the cytosol. KAS12 (EC 2.3.1.41), no gene assigned.
- ATP + CoA + H+ + fa12 → PPi + AMP + fa12coa in the cytosol. FACOAL170(anteiso) (EC 6.2.1.3), no gene assigned.
- fa12coa + 1-anteisoheptadecanoyl-sn-glycerol 3-phosphate → CoA + 1,2-dianteisoheptadecanoyl-sn-glycerol 3-phosphate in the cytosol. anteisoheptadecanoyl-1-acylglycerol-3-phosphate O-acyltransferase (EC 2.3.1.51), no gene assigned.
- CTP + 1,2-dianteisoheptadecanoyl-sn-glycerol 3-phosphate ⇌ PPi + CDP-1,2-dianteisoheptadecanoylglycerol in the cytosol. anteisoheptadecanoyl-phosphatidate cytidylyltransferase (EC 2.7.7.41), no gene assigned.
- L-Serine + CDP-1,2-dianteisoheptadecanoylglycerol → CMP + H+ + Dianteisoheptadecanoylphosphatidylserine in the cytosol. anteisoheptadecanoyl-CDPdiacylglycerol-serine O-phosphatidyltransferase (EC 2.7.8.8), no gene assigned.
- Glycerol-3-phosphate + CDP-1,2-dianteisoheptadecanoylglycerol → CMP + Dianteisoheptadecanoylphosphatidylglycerophosphate in the cytosol. anteisoheptadecanoyl-CDPdiacylglycerol:sn-glycerol-3-phosphate 3-phosphatidyltransferase (EC 2.7.8.5), no gene assigned.
- H2O + Dianteisoheptadecanoylphosphatidylglycerophosphate → Phosphate + H+ + Dianteisoheptadecanoylphosphatidylglycerol in the cytosol. anteisoheptadecanoyl-Phosphatidylglycerophosphate phosphohydrolase (EC 3.1.3.27), no gene assigned.
- ATP + CoA + H+ + fa12 → PPi + AMP + Anteiso-C17:0 CoA in the cytosol. fatty-acid--CoA ligase (anteiso-C17:0) (EC 6.2.1.3), no gene assigned.
- 10 NADPH + 14 H+ + 5 Malonyl-CoA + Isovaleryl-CoA → 4 H2O + 10 NADP + 6 CoA + 5 CO2 + fa3 in the cytosol. KAS3 (EC 2.3.1.41), no gene assigned.
- ATP + CoA + H+ + fa3 → PPi + AMP + fa3coa in the cytosol. FACOAL150(ISO) (EC 6.2.1.3), no gene assigned.
- fa3coa + 1-isopentadecanoyl-sn-glycerol 3-phosphate → CoA + 1,2-diisopentadecanoyl-sn-glycerol 3-phosphate in the cytosol. isopentadecanoyl-1-acylglycerol-3-phosphate O-acyltransferase (EC 2.3.1.51), no gene assigned.
- CTP + 1,2-diisopentadecanoyl-sn-glycerol 3-phosphate ⇌ PPi + CDP-1,2-diisopentadecanoylglycerol in the cytosol. isopentadecanoyl-phosphatidate cytidylyltransferase (EC 2.7.7.41), no gene assigned.
- L-Serine + CDP-1,2-diisopentadecanoylglycerol → CMP + H+ + Diisopentadecanoylphosphatidylserine in the cytosol. isopentadecanoyl-CDPdiacylglycerol-serine O-phosphatidyltransferase (EC 2.7.8.8), no gene assigned.
- Glycerol-3-phosphate + CDP-1,2-diisopentadecanoylglycerol → CMP + Diisopentadecanoylphosphatidylglycerophosphate in the cytosol. isopentadecanoyl-CDPdiacylglycerol:sn-glycerol-3-phosphate 3-phosphatidyltransferase (EC 2.7.8.5), no gene assigned.
- H2O + Diisopentadecanoylphosphatidylglycerophosphate → Phosphate + H+ + Diisopentadecanoylphosphatidylglycerol in the cytosol. isopentadecanoyl-Phosphatidylglycerophosphate phosphohydrolase (EC 3.1.3.27), no gene assigned.
- ATP + CoA + H+ + fa3 → PPi + AMP + Iso-C15:0 CoA in the cytosol. fatty-acid--CoA ligase (Iso-C15:0) (EC 6.2.1.3), no gene assigned.
- 10 NADPH + 14 H+ + 5 Malonyl-CoA + 2-Methylbutyryl-CoA → 4 H2O + 10 NADP + 6 CoA + 5 CO2 + fa4 in the cytosol. KAS4 (EC 2.3.1.41), no gene assigned.
- ATP + CoA + H+ + fa4 → PPi + AMP + fa4coa in the cytosol. FACOAL150(anteiso) (EC 6.2.1.3), no gene assigned.
- fa4coa + 1-anteisopentadecanoyl-sn-glycerol 3-phosphate → CoA + 1,2-dianteisopentadecanoyl-sn-glycerol 3-phosphate in the cytosol. anteisopentadecanoyl-1-acylglycerol-3-phosphate O-acyltransferase (EC 2.3.1.51), no gene assigned.
- CTP + 1,2-dianteisopentadecanoyl-sn-glycerol 3-phosphate ⇌ PPi + CDP-1,2-dianteisopentadecanoylglycerol in the cytosol. anteisopentadecanoyl-phosphatidate cytidylyltransferase (EC 2.7.7.41), no gene assigned.
- L-Serine + CDP-1,2-dianteisopentadecanoylglycerol → CMP + H+ + Dianteisopentadecanoylphosphatidylserine in the cytosol. anteisopentadecanoyl-CDPdiacylglycerol-serine O-phosphatidyltransferase (EC 2.7.8.8), no gene assigned.
- Glycerol-3-phosphate + CDP-1,2-dianteisopentadecanoylglycerol → CMP + Dianteisopentadecanoylphosphatidylglycerophosphate in the cytosol. anteisopentadecanoyl-CDPdiacylglycerol:sn-glycerol-3-phosphate 3-phosphatidyltransferase (EC 2.7.8.5), no gene assigned.
- H2O + Dianteisopentadecanoylphosphatidylglycerophosphate → Phosphate + H+ + Dianteisopentadecanoylphosphatidylglycerol in the cytosol. anteisopentadecanoyl-Phosphatidylglycerophosphate phosphohydrolase (EC 3.1.3.27), no gene assigned.
- ATP + CoA + H+ + fa4 → PPi + AMP + Anteiso-C15:0 CoA in the cytosol. fatty-acid--CoA ligase (anteiso-C15:0) (EC 6.2.1.3), no gene assigned.
- 12 NADPH + 17 H+ + 6 Malonyl-CoA + Isobutyryl-CoA → 5 H2O + 12 NADP + 7 CoA + 6 CO2 + fa6 in the cytosol. KAS6 (EC 2.3.1.41), no gene assigned.
- ATP + CoA + H+ + fa6 → PPi + AMP + fa6coa in the cytosol. FACOAL160(ISO) (EC 6.2.1.3), no gene assigned.
- fa6coa + 1-isohexadecanoyl-sn-glycerol 3-phosphate → CoA + 1,2-diisohexadecanoyl-sn-glycerol 3-phosphate in the cytosol. isohexadecanoyl-1-acylglycerol-3-phosphate O-acyltransferase (EC 2.3.1.51), no gene assigned.
- CTP + 1,2-diisohexadecanoyl-sn-glycerol 3-phosphate ⇌ PPi + CDP-1,2-diisohexadecanoylglycerol in the cytosol. isohexadecanoyl-phosphatidate cytidylyltransferase (EC 2.7.7.41), no gene assigned.
- L-Serine + CDP-1,2-diisohexadecanoylglycerol → CMP + H+ + Diisohexadecanoylphosphatidylserine in the cytosol. isohexadecanoyl-CDPdiacylglycerol-serine O-phosphatidyltransferase (EC 2.7.8.8), no gene assigned.
- Glycerol-3-phosphate + CDP-1,2-diisohexadecanoylglycerol → CMP + Diisohexadecanoylphosphatidylglycerophosphate in the cytosol. isohexadecanoyl-CDPdiacylglycerol:sn-glycerol-3-phosphate 3-phosphatidyltransferase (EC 2.7.8.5), no gene assigned.
- H2O + Diisohexadecanoylphosphatidylglycerophosphate → Phosphate + H+ + Diisohexadecanoylphosphatidylglycerol in the cytosol. isohexadecanoyl-Phosphatidylglycerophosphate phosphohydrolase (EC 3.1.3.27), no gene assigned.
- ATP + CoA + H+ + fa6 → PPi + AMP + Iso-C16:0 CoA in the cytosol. fatty-acid--CoA ligase (Iso-C16:0) (EC 6.2.1.3), no gene assigned.
- 11 NADPH + 16 H+ + 6 Malonyl-CoA + 2-Methylbutyryl-CoA ⇌ 5 H2O + 11 NADP + 7 CoA + 6 CO2 + Fatty acid (Anteiso-C17:1) in the cytosol. b-ketoacyl synthetase (Anteiso-C17:1) (EC 2.3.1.41), no gene assigned.
- ATP + CoA + Fatty acid (Anteiso-C17:1) → PPi + AMP + Anteiso-C17:1 CoA in the cytosol. fatty-acid--CoA ligase (anteiso-C17:1) (EC 6.2.1.3), no gene assigned.
- 16 NADPH + Acetyl-CoA + 23 H+ + 8 Malonyl-CoA → 7 H2O + 16 NADP + 9 CoA + 8 CO2 + ocdca in the cytosol. b-ketoacyl synthetase (n-C18:0) (EC 2.3.1.41), no gene assigned.
- ATP + CoA + H+ + ocdca → PPi + AMP + strcoa in the cytosol. fatty-acid-CoA ligase (octadecanoate transport via vectoral Co-A coupling) (EC 6.2.1.3), no gene assigned.
- strcoa + 1-octadecanoyl-sn-glycerol 3-phosphate → CoA + 1,2-dioctadecanoyl-sn-glycerol 3-phosphate in the cytosol. stearoyl-1-acylglycerol-3-phosphate O-acyltransferase (EC 2.3.1.51), no gene assigned.
- CTP + 1,2-dioctadecanoyl-sn-glycerol 3-phosphate ⇌ PPi + CDP-1,2-dioctadecanoylglycerol in the cytosol. CDP-diacylglycerol synthetase (n-C18:0) (EC 2.7.7.41), no gene assigned.
- Glycerol-3-phosphate + CDP-1,2-dioctadecanoylglycerol ⇌ CMP + Phosphatidylglycerophosphate dioctadecanoyl in the cytosol. Phosphatidylglycerol synthase (n-C18:0) (EC 2.7.8.5), no gene assigned.
- H2O + Phosphatidylglycerophosphate dioctadecanoyl → Phosphate + H+ + Phosphatidylglycerol dioctadecanoyl in the cytosol. phosphatidylglycerol phosphate phosphatase (n-C18:0) (EC 3.1.3.27), no gene assigned.
- H2O + Phosphatidylglycerol dioctadecanoyl → H+ + ocdca + 2-Acyl-sn-glycero-3-phosphoglycerol octadecanoyl in the cytosol. Phospholipase A1 (phosphatidylglycerol, n-C18:0) (periplasm) (EC 3.1.1.32), no gene assigned.
- L-Serine + CDP-1,2-dioctadecanoylglycerol → CMP + H+ + phosphatidylserine dioctadecanoyl in the cytosol. Phosphatidylserine syntase (n-C18:0) (EC 2.7.8.8), no gene assigned.
- 2 H+ + phosphatidylserine dioctadecanoyl ⇌ CO2 + phosphatidylethanolamine dioctadecanoyl in the cytosol. Phosphatidylserine decarboxylase (n-C18:0) (EC 4.1.1.65), no gene assigned.
- H2O + phosphatidylethanolamine dioctadecanoyl → H+ + ocdca + 2-Acyl-sn-glycero-3-phosphoethanolamine (n-C18:0) in the cytosol. Phospholipase A1 (phosphatidylethanolamine, n-C18:0) (periplasm) (EC 3.1.1.32), no gene assigned.
- H2O + 1,2-dioctadecanoyl-sn-glycerol 3-phosphate → H+ + ocdca + 2-octadecanoyl-sn-glycerol 3-phosphate in the cytosol. Phospholipase A1 (phosphatidate, n-C18:0) (periplasm) (EC 3.1.1.32), no gene assigned.
- 15 NADPH + Acetyl-CoA + 22 H+ + 8 Malonyl-CoA → 7 H2O + 15 NADP + 9 CoA + 8 CO2 + octadecenoate in the cytosol. b-ketoacyl synthetase (n-C18:1) (EC 2.3.1.41), no gene assigned.
- ATP + CoA + H+ + octadecenoate → PPi + AMP + Octadecenoyl-CoA in the cytosol. fatty-acid-CoA ligase (octadecenoate transport via vectoral Co-A coupling) (EC 6.2.1.3), no gene assigned.
- 11 NADPH + 16 H+ + 6 Malonyl-CoA + Isobutyryl-CoA ⇌ 5 H2O + 11 NADP + 7 CoA + 6 CO2 + Fatty acid (Iso-C16:1) in the cytosol. b-ketoacyl synthetase (Iso-C16:1) (EC 2.3.1.41), no gene assigned.
- ATP + CoA + Fatty acid (Iso-C16:1) → PPi + AMP + Iso-C16:1 CoA in the cytosol. fatty-acid--CoA ligase (Iso-C16:1) (EC 6.2.1.3), no gene assigned.
- 13 NADPH + Acetyl-CoA + 19 H+ + 7 Malonyl-CoA → 6 H2O + 13 NADP + 8 CoA + 7 CO2 + hexadecenoate in the cytosol. b-ketoacyl synthetase (n-C16:1) (EC 2.3.1.41), no gene assigned.
- ATP + CoA + H+ + hexadecenoate → PPi + AMP + Hexadecenoyl-CoA in the cytosol. fatty-acid-CoA ligase (hexadecenoate transport via vectoral Co-A coupling) (EC 6.2.1.3), no gene assigned.
- 11 NADPH + 16 H+ + 6 Malonyl-CoA + Isovaleryl-CoA ⇌ 5 H2O + 11 NADP + 7 CoA + 6 CO2 + Fatty acid (Iso-C17:1) in the cytosol. b-ketoacyl synthetase (Iso-C17:1) (EC 2.3.1.41), no gene assigned.
- ATP + CoA + Fatty acid (Iso-C17:1) → PPi + AMP + Iso-C17:1 CoA in the cytosol. fatty-acid--CoA ligase (Iso-C17:1) (EC 6.2.1.3), no gene assigned.
- 54.613 H2O + 59.98 ATP + 0.001787 NAD + 4.5e-05 NADH + 0.000335 NADPH + 0.000112 NADP + 0.000168 CoA + 0.01128 NH3 + 0.000223 FAD + 0.000223 Pyridoxal phosphate + 0.000223 S-Adenosyl-L-methionine + 0.000279 Acetyl-CoA + 0.2557 L-Glutamate + 0.000223 Heme + 0.003008 Mn2+ + 0.5953 Glycine + 0.003008 Zn2+ + 0.4991 L-Alanine + 0.2091 GTP + 0.3334 L-Lysine + 0.2342 L-Aspartate + 0.000223 GSH + 0.00376 Sulfate + 0.2874 L-Arginine + 0.1298 CTP + 0.2557 L-Glutamine + 0.2097 L-Serine + 0.000223 TPP + 0.003008 Cu2+ + 0.1493 L-Methionine + 0.1401 UTP + 0.004512 Ca2+ + 0.05523 L-Tryptophan + 0.18 L-Phenylalanine + 0.134 L-Tyrosine + 3.1e-05 Malonyl-CoA + 9.8e-05 Succinyl-CoA + 0.08899 L-Cysteine + 0.000223 Tetrahydrofolate + 0.004512 Cl- + 0.4378 L-Leucine + 0.02481 dATP + 0.03327 Putrescine + 0.0921 L-Histidine + 0.000223 5-10-Methylenetetrahydrofolate + 0.2148 L-Proline + 0.2342 L-Asparagine + 0.003008 Co2+ + 0.4119 L-Valine + 0.2465 L-Threonine + 0.000223 10-Formyltetrahydrofolate + 0.000223 Chorismate + 0.000223 Riboflavin + 0.02561 dGTP + 0.007519 Mg + 0.006744 Spermidine + 0.2823 L-Isoleucine + 0.000223 5-Methyltetrahydrofolate + 0.02561 dCTP + 0.02481 TTP + 0.000223 Siroheme + 5.5e-05 Bactoprenyl diphosphate + 0.006767 Fe2+ + 0.006767 fe3 + 0.001345 two linked disacharide tripeptide murein units (uncrosslinked, middle of chain) + 0.000605 two disacharide linked murein units, tripeptide crosslinked tetrapeptide (A2pm->D-ala) (middle of chain) + 0.005381 two linked disacharide tetrapeptide murein units (uncrosslinked, middle of chain) + 0.005448 two disacharide linked murein units, tetrapeptide corsslinked tetrapeptide (A2pm->D-ala) (middle of chain) + 0.000673 three disacharide linked murein units (tetrapeptide crosslinked tetrapeptide (A2pm->D-ala) & tetrapeptide corsslinked tetrapeptide (A2pm->D-ala)) (middle of chain) → 59.81 ADP + 58.8062 Phosphate + 0.7498 PPi + 59.81 H+ + Biomass in the cytosol. Biomass_Bacteria, no gene assigned.
- ATP + H2CO3 + Holo-[carboxylase] ⇌ ADP + Phosphate + H+ + Carboxybiotin-carboxyl-carrier protein in the cytosol. biotin-carboxyl-carrier-protein:carbon-dioxide ligase (ADP-forming) (EC 6.3.4.14), no gene assigned.
- Acetyl-CoA + Heparan sulfate alpha-D-glucosaminide ⇌ CoA + Heparan sulfate N-acetyl-alpha-D-glucosaminide in the cytosol. Acetyl-CoA:heparan-alpha-D-glucosaminide N-acetyltransferase (EC 2.3.1.78), no gene assigned.
- Acetyl-CoA + D-Glucose → CoA + 6-Acetyl-D-glucose in the cytosol. D-glucose O-acetyltransferase (EC 2.3.1.79), no gene assigned.
- Acetyl-CoA + Spermidine → CoA + H+ + N8-Acetylspermidine in the cytosol. Spermidine acetyltransferase (N8) (EC 2.3.1.57), no gene assigned.
- 2 Acetyl-CoA + Spermine → 2 CoA + 2 H+ + N1,N12-Diacetylspermine in the cytosol. Spermidine acetyltransferase (spermine) (EC 2.3.1.57), no gene assigned.
- ATP + L-Glutamate + 10-Formyltetrahydrofolate → ADP + Phosphate + H+ + 10-Formyl-THF-L-glutamate in the cytosol. 10-Formyltetrahydrofolate:L-glutamate ligase (ADP-forming) (EC 6.3.2.12, 6.3.2.17), no gene assigned.
- ATP + L-Glutamate + 10-Formyl-THF-L-glutamate → ADP + Phosphate + H+ + 10-Formyl-THF-polyglutamate in the cytosol. 10-Formyltetrahydrofolyl L-glutamate:L-glutamate gamma-ligase (EC 6.3.2.17), no gene assigned.
- 2-Oxoglutarate + 4-Hydroxy-L-glutamate ⇌ L-Glutamate + 4-Hydroxy-2-oxoglutarate in the cytosol. 4-Hydroxy-L-glutamate:2-oxoglutarate aminotransferase (EC 2.6.1.23, 2.6.1.1), no gene assigned.
- 2 L-Glutamate + Oxidizedferredoxin ⇌ 2-Oxoglutarate + L-Glutamine + 2 H+ + Reducedferredoxin in the cytosol. L-Glutamate:ferredoxin oxidoreductase (transaminating) (EC 1.4.7.1), no gene assigned.
- NADPH + CO2 + 2-Oxoglutarate → NADP + 2 H+ + Oxalosuccinate in the cytosol. Oxalosuccinate:NADP+ oxidoreductase (decarboxylating) (EC 1.1.1.42), no gene assigned.
- CO2 + H+ + Succinyl-CoA + Reducedferredoxin ⇌ CoA + 2-Oxoglutarate + Oxidizedferredoxin in the cytosol. 2-oxoglutarate synthase (rev) (EC 1.2.7.3), no gene assigned.
- NADH + 2-Oxoglutarate + H+ → NAD + 2-Hydroxyglutarate in the cytosol. rxn11732 (EC 1.1.1.95), no gene assigned.
- CoA + Pyruvate + Oxidizedferredoxin → CO2 + Acetyl-CoA + H+ + Reducedferredoxin in the cytosol. rxn05938 (EC 1.2.7.1), no gene assigned.
- 7 H+ + Sulfite + 3 Reducedferredoxin → 3 H2O + H2S + 3 Oxidizedferredoxin in the cytosol. Hydrogen-sulfide:ferredoxin oxidoreductase (EC 1.8.7.1), no gene assigned.
- 2 S-Adenosyl-L-methionine + 2 H2S + Protein N6-(octanoyl)lysine → 2 L-Methionine + 2 5'-Deoxyadenosine + Protein N6-(lipoyl)lysine in the cytosol. protein N6-(octanoyl)lysine:sulfur sulfurtransferase (EC 2.8.1.8), no gene assigned.
- S-Adenosyl-L-methionine + Dihydroflavodoxin + [Formate C-acetyltransferase]-glycine ⇌ L-Methionine + 5'-Deoxyadenosine + Flavodoxin semiquinone + [Formate C-acetyltransferase]-glycin-2-yl radical in the cytosol. Formate acetyltransferase-glycine (EC 1.97.1.4), no gene assigned.
- H2O + L-Methionine + trdox ⇌ trdrd + L-Methionine (R)-S-oxide in the cytosol. L-methionine:thioredoxin-disulfide S-oxidoreductase [L-methionine (EC 1.8.4.14), no gene assigned.
- APS + trdrd → AMP + Sulfite + trdox in the cytosol. APSPTi (EC 1.8.4.10), no gene assigned.
- H2S2O3 + O-Acetyl-L-serine + trdrd → Acetate + Sulfite + L-Cysteine + trdox in the cytosol. cysteine synthase (Thiosulfate) (EC 4.2.99.8, 2.5.1.47, 2.5.1.49), no gene assigned.
- Glycine + H+ + L-Cysteine + D-Xylulose5-phosphate + O-Acetyl-L-homoserine → 3 H2O + CO2 + NH3 + Pyruvate + Acetate + GABA + 4-Methyl-5--2-phosphoethyl-thiazole in the cytosol. thiazole phosphate synthesis (xylulose 5-phosphate), yeast-specific, no gene assigned.
- H2O + Cystathionine ⇌ NH3 + Pyruvate + Homocysteine in the cytosol. Cystathionine L-homocysteine-lyase (deaminating) (EC 4.4.1.8), no gene assigned.
- TPP + ALCTT ⇌ Pyruvate + 2-Hydroxyethyl-ThPP in the cytosol. 2-Acetolactate pyruvate-lyase (carboxylating) (EC 2.2.1.6), no gene assigned.
- CoA + Pyruvate + FMN + H+ → CO2 + Acetyl-CoA + FMNH2 in the cytosol. PDH2 (EC 1.2.7.1), no gene assigned.
- 5-10-Methylenetetrahydrofolate + dUMP + FMNH2 ⇌ FMN + Tetrahydrofolate + dTMP in the cytosol. TMDSf (EC 2.1.1.45), no gene assigned.
- NAD + Tetrahydrofolate → NADH + 3 H+ + Folate in the cytosol. 5,6,7,8-Tetrahydrofolate:NAD+ oxidoreductase (EC 1.5.1.3), no gene assigned.
- NADP + Tetrahydrofolate → NADPH + 3 H+ + Folate in the cytosol. 5,6,7,8-Tetrahydrofolate:NADP+ oxidoreductase (EC 1.5.1.3), no gene assigned.
- Tetrahydrofolate + S-aminomethyldihydrolipoamide ⇌ NH3 + 5-10-Methylenetetrahydrofolate + Dihydrolipoamide in the cytosol. glycine-cleavage system (lipoamide) irreversible, mitochondrial (EC 2.1.2.10), no gene assigned.
- 5-10-Methylenetetrahydrofolate + FADH2 ⇌ FAD + 5-Methyltetrahydrofolate in the cytosol. 5-Methyltetrahyfrofolate:(acceptor) oxidoreductase (EC 1.5.1.20, 1.7.99.5), no gene assigned.
- NAD + Dihydrolipoamide ⇌ NADH + H+ + Lipoamide in the cytosol. Dihydrolipoamide:NAD+ oxidoreductase (EC 1.8.1.4), no gene assigned.
- Glycine + H+ + Lipoamide ⇌ CO2 + S-aminomethyldihydrolipoamide in the cytosol. glycine-cleavage complex (lipoamide), mitochondrial (EC 1.4.4.2), no gene assigned.
- Pyruvate + dCTP ⇌ Phosphoenolpyruvate + dCDP in the cytosol. rxn90004 (EC 2.7.1.40), no gene assigned.
- Phosphoenolpyruvate + CDP → Pyruvate + CTP in the cytosol. CTP:pyruvate O2-phosphotransferase (EC 2.7.1.40), no gene assigned.
- Pyruvate + TTP ⇌ Phosphoenolpyruvate + dTDP in the cytosol. rxn90005 (EC 2.7.1.40), no gene assigned.
- UDP + Phosphoenolpyruvate → Pyruvate + UTP in the cytosol. UTP:pyruvate O2-phosphotransferase (EC 2.7.1.40), no gene assigned.
- UTP + D-fructose-6-phosphate → UDP + D-fructose-1,6-bisphosphate in the cytosol. UTP:D-fructose-6-phosphate 1-phosphotransferase (EC 2.7.1.11), no gene assigned.
- UTP + Sedoheptulose7-phosphate → UDP + Sedoheptulose 1,7-bisphosphate in the cytosol. UTP:Sedoheptulose 7-phosphate 1-phosphotransferase (EC 2.7.1.11), no gene assigned.
- UTP + N-Acetyl-D-glucosamine1-phosphate ⇌ PPi + UDP-N-acetyl-D-galactosamine in the cytosol. UDP-N-acetylglucosamine diphosphorylase (EC 2.7.7.23), no gene assigned.
- UDP-N-acetyl-D-galactosamine + D-Glucuronyl-N-acetyl-1,3-beta-D-galactosaminylproteoglycan ⇌ UDP + N-Acetyl-beta-D-galactosaminyl-1,4-beta-D-glucuronyl-N-acetyl-1,3- beta-D-galactosaminylproteoglycan in the cytosol. UDP-N-acetyl-D-galactosamine:D-glucuronyl-N-acetyl-1,3-beta-D- (EC 2.4.1.175), no gene assigned.
- H2O + UDP-N-acetyl-D-galactosamine → UMP + N-Acetyl-D-galactosamine 1-phosphate in the cytosol. UDP-N-acetyl-D-galactosamine pyrophosphohydrolase (periplasm) (EC 3.6.1.45), no gene assigned.
- Undecaprenylphosphate + UDP-N-acetylmuramoyl-L-alanyl-D-glutamyl-L-lysyl-D-alanyl-D-alanine ⇌ UMP + N-acetylmuramoyl-L-alanyl-D-glutamyl-L-lysyl-D-alanyl-D-alanine-diphosphoundecaprenol in the cytosol. UDPMurAc(oyl-L-Ala-D-gamma-Glu-L-Lys-D-Ala-D-Ala):undecaprenyl- (EC 2.7.8.13), no gene assigned.
- UDP-N-acetylglucosamine + N-acetylmuramoyl-L-alanyl-D-glutamyl-L-lysyl-D-alanyl-D-alanine-diphosphoundecaprenol ⇌ UDP + Undecaprenyl-diphospho-N-acetylmuramoyl-(N-acetylglucosamine)-L-alanyl-D-glutamyl-L-lysyl-D-alanyl-D-alanine in the cytosol. UDP-N-acetylglucosamine-N-acetylmuramyl-(pentapeptide)pyrophosphoryl-undecaprenol N-acetylglucosamine transferase (EC 2.4.1.227), no gene assigned.
- ATP + NH3 + Undecaprenyl-diphospho-N-acetylmuramoyl-(N-acetylglucosamine)-L-alanyl-D-glutamyl-L-lysyl-D-alanyl-D-alanine → ADP + Phosphate + H+ + Undecaprenyl-diphospho-N-acetylmuramoyl-(N-acetylglucosamine)-L-alanyl-D-glutaminyl-L-lysyl-D-alanyl-D-alanine in the cytosol. Undecaprenyl-diphospho-N-acetylmuramoyl-(N-acetylglucosamine)- (EC 6.3.1.2), no gene assigned.
- H2O + N-Acetyl-D-galactosamine 1-phosphate → Phosphate + H+ + N-Acetyl-D-chondrosamine in the cytosol. N-acetyl-D-galactosamine 1-phosphatase (periplasm) (EC 3.1.3.10), no gene assigned.
- Phosphoenolpyruvate + IDP → Pyruvate + ITP in the cytosol. ITP:pyruvate O2-phosphotransferase (EC 2.7.1.40), no gene assigned.
- ITP + D-fructose-6-phosphate → IDP + D-fructose-1,6-bisphosphate in the cytosol. ITP:D-fructose-6-phosphate 1-phosphotransferase (EC 2.7.1.11), no gene assigned.
- AMP + ITP ⇌ ADP + IDP in the cytosol. adentylate kinase (ITP) (EC 2.7.4.3), no gene assigned.
- ITP + Sedoheptulose7-phosphate → IDP + Sedoheptulose 1,7-bisphosphate in the cytosol. ITP:Sedoheptulose 7-phosphate 1-phosphotransferase (EC 2.7.1.11), no gene assigned.
- CTP + D-fructose-6-phosphate → CDP + D-fructose-1,6-bisphosphate in the cytosol. CTP:D-fructose-6-phosphate 1-phosphotransferase (EC 2.7.1.11), no gene assigned.
- CTP + Sedoheptulose7-phosphate → CDP + Sedoheptulose 1,7-bisphosphate in the cytosol. CTP:Sedoheptulose 7-phosphate 1-phosphotransferase (EC 2.7.1.11), no gene assigned.
- CTP + 1,2-didodecanoyl-sn-glycerol 3-phosphate ⇌ PPi + CDP-1,2-didodecanoylglycerol in the cytosol. CDP-diacylglycerol synthetase (n-C12:0) (EC 2.7.7.41), no gene assigned.
- Glycerol-3-phosphate + CDP-1,2-didodecanoylglycerol ⇌ CMP + Phosphatidylglycerophosphate didodecanoyl in the cytosol. Phosphatidylglycerol synthase (n-C12:0) (EC 2.7.8.5), no gene assigned.
- H2O + Phosphatidylglycerophosphate didodecanoyl → Phosphate + H+ + Phosphatidylglycerol didodecanoyl in the cytosol. phosphatidylglycerol phosphate phosphatase (n-C14:0) (EC 3.1.3.27), no gene assigned.
- H2O + Phosphatidylglycerol didodecanoyl → H+ + ddca + 2-Acyl-sn-glycero-3-phosphoglycerol dodecanoyl in the cytosol. Phospholipase A1 (phosphatidylglycerol, n-C12:0) (periplasm) (EC 3.1.1.32), no gene assigned.
- ATP + CoA + H+ + ddca → PPi + AMP + Lauroyl-CoA in the cytosol. fatty-acid-CoA ligase (dodecanoate transport via vectoral Co-A coupling) (EC 6.2.1.3), no gene assigned.
- L-Serine + CDP-1,2-didodecanoylglycerol → CMP + H+ + phosphatidylserine didodecanoyl in the cytosol. Phosphatidylserine syntase (n-C12:0) (EC 2.7.8.8), no gene assigned.
- 2 H+ + phosphatidylserine didodecanoyl ⇌ CO2 + phosphatidylethanolamine didodecanoyl in the cytosol. Phosphatidylserine decarboxylase (n-C12:0) (EC 4.1.1.65), no gene assigned.
- H2O + phosphatidylethanolamine didodecanoyl → H+ + ddca + 2-Acyl-sn-glycero-3-phosphoethanolamine dodecanoyl in the cytosol. Phospholipase A1 (phosphatidylethanolamine, n-C12:0) (periplasm) (EC 3.1.1.32), no gene assigned.
- CTP + 1,2-ditetradecanoyl-sn-glycerol 3-phosphate ⇌ PPi + CDP-1,2-ditetradecanoylglycerol in the cytosol. CDP-diacylglycerol synthetase (n-C14:0) (EC 2.7.7.41), no gene assigned.
- Glycerol-3-phosphate + CDP-1,2-ditetradecanoylglycerol ⇌ CMP + Phosphatidylglycerophosphate ditetradecanoyl in the cytosol. Phosphatidylglycerol synthase (n-C14:0) (EC 2.7.8.5), no gene assigned.
- H2O + Phosphatidylglycerophosphate ditetradecanoyl → Phosphate + H+ + Phosphatidylglycerol ditetradecanoyl in the cytosol. phosphatidylglycerol phosphate phosphatase (n-C14:0) (EC 3.1.3.27), no gene assigned.
- H2O + Phosphatidylglycerol ditetradecanoyl → H+ + Myristic acid + 2-Acyl-sn-glycero-3-phosphoglycerol tetradecanoyl in the cytosol. Phospholipase A1 (phosphatidylglycerol, n-C14:0) (periplasm) (EC 3.1.1.32), no gene assigned.
- L-Serine + CDP-1,2-ditetradecanoylglycerol → CMP + H+ + phosphatidylserine ditetradecanoyl in the cytosol. Phosphatidylserine syntase (n-C14:0) (EC 2.7.8.8), no gene assigned.
- 2 H+ + phosphatidylserine ditetradecanoyl ⇌ CO2 + phosphatidylethanolamine ditetradecanoyl in the cytosol. Phosphatidylserine decarboxylase (n-C14:0) (EC 4.1.1.65), no gene assigned.
- H2O + phosphatidylethanolamine ditetradecanoyl → H+ + Myristic acid + 2-Acyl-sn-glycero-3-phosphoethanolamine tetradecanoyl in the cytosol. Phospholipase A1 (phosphatidylethanolamine, n-C14:0) (periplasm) (EC 3.1.1.32), no gene assigned.